One subsystem of AGORA2 Ruminococcus sp SR1 5, a genome-scale metabolic model of Ruminococcus sp SR1 5, version 2.01: 11 reactions and 19 genes.

1. 3-deoxy-D-arabino-heptulosonate 7-phosphate synthetase, EC 4.1.2.15
   D-Erythrose 4-phosphate + H2O + Phosphoenolpyruvate → 2-Dehydro-3-deoxy-D-arabino-heptonate 7-phosphate + phosphate  (cytosol)
   Genes: 657323.3.peg.3083

2. 3-dehydroquinate synthase, EC 4.2.3.4
   2-Dehydro-3-deoxy-D-arabino-heptonate 7-phosphate → 3-Dehydroquinate + phosphate  (cytosol)
   Genes: 657323.3.peg.704 and 657323.3.peg.705

3. 3-dehydroquinate dehydratase, irreversible, EC 4.2.1.10
   3-Dehydroquinate → 3-Dehydroshikimate + H2O  (cytosol)
   Genes: 657323.3.peg.3128

4. shikimate dehydrogenase, EC 1.1.1.25
   3-Dehydroshikimate + H+ + NADPH ⇌ NADP+ + Shikimate  (cytosol)
   Genes: (657323.3.peg.3125 and 657323.3.peg.3129 and 657323.3.peg.3130) or 657323.3.peg.3232

5. shikimate kinase, EC 2.7.1.71
   ATP + Shikimate → ADP + H+ + Shikimate 5-phosphate  (cytosol)
   Genes: 657323.3.2160_1.peg or 657323.3.2540_1.peg or 657323.3.3120_10_1.peg

6. 3-phosphoshikimate 1-carboxyvinyltransferase, EC 2.5.1.19
   Phosphoenolpyruvate + Shikimate 5-phosphate ⇌ 5-O-(1-Carboxyvinyl)-3-phosphoshikimate + phosphate  (cytosol)
   Genes: 657323.3.763_6.peg

7. chorismate synthase, EC 4.2.3.5
   5-O-(1-Carboxyvinyl)-3-phosphoshikimate → chorismate + phosphate  (cytosol)
   Genes: 657323.3.828_9.peg

8. chorismate mutase, EC 5.4.99.5
   chorismate → Prephenate  (cytosol)
   Genes: 657323.3.1456_10_13.peg or 657323.3.3120_10_1.peg

9. L-arogenate:2-oxoglutarate aminotransferase, EC 2.6.1.57
   L-Arogenate + Oxaloacetate ⇌ L-aspartate + Prephenate  (cytosol)
   Genes: 657323.3.1938_20.peg or 657323.3.2055_16_21.peg or 657323.3.2055_16_21.peg or 657323.3.75_21.peg or 657323.3.807_21.peg

10. prephenate dehydratase, EC 4.2.1.51
   H+ + Prephenate → CO2 + H2O + keto-phenylpyruvate  (cytosol)
   Genes: 657323.3.1456_10_13.peg or 657323.3.1457_13.peg

11. Phenylalanine Transaminase, EC 2.6.1.1, 2.6.1.42, 2.6.1.5, 2.6.1.57, 2.6.1.58, 2.6.1.9
   2-Oxoglutarate + L-phenylalanine ⇌ L-glutamate + keto-phenylpyruvate  (cytosol)
   Genes: 657323.3.1938_20.peg or 657323.3.2055_16_21.peg or 657323.3.2055_16_21.peg or 657323.3.75_21.peg or 657323.3.807_21.peg

Subsystem: Phenylalanine metabolism